One subsystem of ccrgem Chondrus 1.3, a genome-scale metabolic model of Chondrus crispus: 11 reactions and 8 genes.

1. cycloartenol synthase
   (3S)-2,3-epoxy-2,3-dihydrosqualene => cycloartenol  (cytosol)
   Genes: (CHC_T00008265001_1) or (CHC_T00008265001)

2. Cycloeucalenol lyase (cyclopropane-decyclizing)
   cycloeucalenol => obtusifoliol  (cytosol)
   Genes: CHC_T00002985001_1

3. sterol,NADPH:oxygen oxidoreductase (14-methyl cleaving)
   3 NADPH + obtusifoliol + 2 H+ + 3 oxygen => formate + 3 NADP+ + 4 H2O + 4α-methyl-5α-ergosta-8,14,24(28)-trien-3β-ol  (cytosol)
   Genes: CHC_T00009303001_1

4. 4α-methyl-5α-ergosta-8,14,24(28)-trien-3β-ol Δ14 reductase
   4α-methyl-5α-ergosta-8,14,24(28)-trien-3β-ol + NADPH + H+ => 4α-methyl-5α-ergosta-8,24-dien-3β-ol + NADP+  (cytosol)
   Genes: CHC_T00003466001_1

5. RXN-4209
   oxygen + avenasterol + 2 H+ + 2 a ferrocytochrome b5 => 2 a ferricytochrome b5 + 2 H2O + 5-dehydroavenasterol  (cytosol)
   Genes: CHC_T00006481001_1

6. RXN-4210
   5-dehydroavenasterol + H+ + NADPH => NADP+ + isofucosterol  (cytosol)
   Genes: CHC_T00006493001_1

7. RXN-4243
   sitosterol + a reduced [NADPH-hemoprotein reductase] + oxygen => stigmasterol + an oxidized [NADPH-hemoprotein reductase] + 2 H2O  (cytosol)

8. C-5 sterol desaturase
   2 H+ + oxygen + 2 a ferrocytochrome b5 + episterol => 2 a ferricytochrome b5 + ergosta-5,7,24(28)-trien-3β-ol + 2 H2O  (cytosol)
   Genes: CHC_T00006481001_1

9. RXN-707
   H+ + ergosta-5,7,24(28)-trien-3β-ol + NADPH => 24-methylenecholesterol + NADP+  (cytosol)
   Genes: CHC_T00006493001_1

10. RXN-4222
   24-methylenecholesterol => 24-methyldesmosterol  (cytosol)
   Genes: CHC_T00002789001

11. RXN-708
   H+ + 24-methyldesmosterol + NADPH => campesterol + NADP+  (cytosol)
   Genes: CHC_T00002789001

Subsystem: phytosterol biosynthesis (plants)